RNA processing > RNA modification > mRNA methylation > adenosine N6-methylation > adenosine N6-methyltransferase complex > regulatory component VIR
Trochodendron aralioides, MapMan bin assignment (PLAZA 5.0)

Identifier: 16.5.8.1.1.4
Parent bin: RNA processing > RNA modification > mRNA methylation > adenosine N6-methylation > adenosine N6-methyltransferase complex

Genes assigned to this bin (2):
- TAR369G0229
- TAR375G1129
